Organism: Fusarium mexicanum. Proteins placed by automatic annotation (unreviewed entries).

Sub-pathway: L-histidine from 5-phospho-alpha-D-ribose 1-diphosphate
Step 1 of 9: ATP phosphoribosyltransferase (EC 2.4.2.17). Genes: FMEXI_5129 (A0A8H5J276)
  1-(5-phospho-beta-D-ribosyl)-ATP + diphosphate = 5-phospho-alpha-D-ribose 1-diphosphate + ATP [RHEA:18473]
Step 3 of 9: phosphoribosyl-AMP cyclohydrolase (EC 3.5.4.19); phosphoribosyl-ATP diphosphatase (EC 3.6.1.31); histidinol dehydrogenase (EC 1.1.1.23). Genes: FMEXI_5696 (A0A8H5MZ71)
  1-(5-phospho-beta-D-ribosyl)-5'-AMP + H2O = 1-(5-phospho-beta-D-ribosyl)-5-[(5-phospho-beta-D-ribosylamino)methylideneamino]imidazole-4-carboxamide [RHEA:20049]
  1-(5-phospho-beta-D-ribosyl)-ATP + H2O = 1-(5-phospho-beta-D-ribosyl)-5'-AMP + diphosphate + H(+) [RHEA:22828]
  L-histidinol + 2 NAD(+) + H2O = L-histidine + 2 NADH + 3 H(+) [RHEA:20641]
Step 4 of 9: 1-(5-phosphoribosyl)-5-[(5-phosphoribosylamino)methylideneamino]imidazole-4-carboxamide isomerase (EC 5.3.1.16). Genes: FMEXI_1741 (A0A8H5JIZ5)
  1-(5-phospho-beta-D-ribosyl)-5-[(5-phospho-beta-D-ribosylamino)methylideneamino]imidazole-4-carboxamide = 5-[(5-phospho-1-deoxy-D-ribulos-1-ylimino)methylamino]-1-(5-phospho-beta-D-ribosyl)imidazole-4-carboxamide [RHEA:15469]
Step 5 of 9: imidazole glycerol-phosphate synthase (EC 4.3.2.10); glutaminase (EC 3.5.1.2). Genes: FMEXI_10008 (A0A8H5IJP4)
  5-[(5-phospho-1-deoxy-D-ribulos-1-ylimino)methylamino]-1-(5-phospho-beta-D-ribosyl)imidazole-4-carboxamide + L-glutamine = D-erythro-1-(imidazol-4-yl)glycerol 3-phosphate + 5-amino-1-(5-phospho-beta-D-ribosyl)imidazole-4-carboxamide + L-glutamate + H(+) [RHEA:24793]
  L-glutamine + H2O = L-glutamate + NH4(+) [RHEA:15889]
Step 6 of 9: imidazoleglycerol-phosphate dehydratase (EC 4.2.1.19). Genes: FMEXI_9931 (A0A8H5IIB5)
  D-erythro-1-(imidazol-4-yl)glycerol 3-phosphate = 3-(imidazol-4-yl)-2-oxopropyl phosphate + H2O [RHEA:11040]
Step 8 of 9: histidinol-phosphatase (EC 3.1.3.15). Genes: FMEXI_11103 (A0A8H5IDM3)
  L-histidinol phosphate + H2O = L-histidinol + phosphate [RHEA:14465]
Step 9 of 9: histidinol dehydrogenase (EC 1.1.1.23). Genes: FMEXI_1175 (A0A8H5JJ71)
  L-histidinol + 2 NAD(+) + H2O = L-histidine + 2 NADH + 3 H(+) [RHEA:20641]

Pathway: L-histidine biosynthesis (amino-acid biosynthesis) in Fusarium mexicanum.
